Organism: Chenopodium quinoa
Source: MapMan bin assignment (MapMan store resource 546)

Genes assigned to this bin (2):
- aur62022205-ra
- aur62031914-ra

MapMan bin: RNA biosynthesis > RNA polymerase II-dependent transcription > transcription elongation > PAF1C transcription initiation and elongation complex > component ELF7/PAF1
Identifier: 15.3.5.1.1
Parent bin: RNA biosynthesis > RNA polymerase II-dependent transcription > transcription elongation > PAF1C transcription initiation and elongation complex
